Urea degradation in Gordonia jinghuaiqii

Class: Nitrogen metabolism. Proteins placed by automatic annotation (unreviewed entries).

Sub-pathway: CO(2) and NH(3) from urea (urease route)
Step 1 of 1: urease (EC 3.5.1.5). Genes: ureA (H1R19_13230, A0A7D7LRP8), ureC (H1R19_07105, A0A7D7LT93), ureB (H1R19_13225, A0A7D7LUT2), ureC (H1R19_13220, A0A7D7LVI7)
  urea + 2 H2O + H(+) = hydrogencarbonate + 2 NH4(+) [RHEA:20557]
